GMP biosynthesis via salvage pathway in Levilactobacillus senmaizukei DSM 21775 = NBRC 103853

Class: Purine metabolism. Proteins placed by automatic annotation (unreviewed entries).

Sub-pathway: GMP from guanine
Step 1 of 1: hypoxanthine phosphoribosyltransferase (EC 2.4.2.8). Genes: FD13_GL000967 (A0A0R2DCG3)
  IMP + diphosphate = hypoxanthine + 5-phospho-alpha-D-ribose 1-diphosphate [RHEA:17973]
  GMP + diphosphate = guanine + 5-phospho-alpha-D-ribose 1-diphosphate [RHEA:25424]
